L-histidine biosynthesis in Brumicola pallidula DSM 14239 = ACAM 615

Class: Amino-acid biosynthesis. Proteins placed by automatic annotation (unreviewed entries).

Sub-pathway: L-histidine from 5-phospho-alpha-D-ribose 1-diphosphate
Step 1 of 9: ATP phosphoribosyltransferase (EC 2.4.2.17). Genes: hisG (GPAL_1617, K6YWX9)
  1-(5-phospho-beta-D-ribosyl)-ATP + diphosphate = 5-phospho-alpha-D-ribose 1-diphosphate + ATP [RHEA:18473]
Step 3 of 9: phosphoribosyl-AMP cyclohydrolase (EC 3.5.4.19); phosphoribosyl-ATP diphosphatase (EC 3.6.1.31). Genes: hisI (GPAL_1641, K6ZYY6)
  1-(5-phospho-beta-D-ribosyl)-5'-AMP + H2O = 1-(5-phospho-beta-D-ribosyl)-5-[(5-phospho-beta-D-ribosylamino)methylideneamino]imidazole-4-carboxamide [RHEA:20049]
  1-(5-phospho-beta-D-ribosyl)-ATP + H2O = 1-(5-phospho-beta-D-ribosyl)-5'-AMP + diphosphate + H(+) [RHEA:22828]
Step 4 of 9: 1-(5-phosphoribosyl)-5-[(5-phosphoribosylamino)methylideneamino]imidazole-4-carboxamide isomerase (EC 5.3.1.16). Genes: hisA (GPAL_1622, K6YWY4)
  1-(5-phospho-beta-D-ribosyl)-5-[(5-phospho-beta-D-ribosylamino)methylideneamino]imidazole-4-carboxamide = 5-[(5-phospho-1-deoxy-D-ribulos-1-ylimino)methylamino]-1-(5-phospho-beta-D-ribosyl)imidazole-4-carboxamide [RHEA:15469]
Step 5 of 9: imidazole glycerol-phosphate synthase (EC 4.3.2.10). Genes: hisF (GPAL_1640, K6Y6T6)
  5-[(5-phospho-1-deoxy-D-ribulos-1-ylimino)methylamino]-1-(5-phospho-beta-D-ribosyl)imidazole-4-carboxamide + L-glutamine = D-erythro-1-(imidazol-4-yl)glycerol 3-phosphate + 5-amino-1-(5-phospho-beta-D-ribosyl)imidazole-4-carboxamide + L-glutamate + H(+) [RHEA:24793]
Step 5 of 9: imidazole glycerol-phosphate synthase (EC 4.3.2.10); glutaminase (EC 3.5.1.2). Genes: hisH (GPAL_1621, K6ZYW4)
  5-[(5-phospho-1-deoxy-D-ribulos-1-ylimino)methylamino]-1-(5-phospho-beta-D-ribosyl)imidazole-4-carboxamide + L-glutamine = D-erythro-1-(imidazol-4-yl)glycerol 3-phosphate + 5-amino-1-(5-phospho-beta-D-ribosyl)imidazole-4-carboxamide + L-glutamate + H(+) [RHEA:24793]
  L-glutamine + H2O = L-glutamate + NH4(+) [RHEA:15889]
Step 6 of 9: imidazoleglycerol-phosphate dehydratase (EC 4.2.1.19); histidinol-phosphatase (EC 3.1.3.15). Genes: hisB (GPAL_1620, K6Y6R7)
  D-erythro-1-(imidazol-4-yl)glycerol 3-phosphate = 3-(imidazol-4-yl)-2-oxopropyl phosphate + H2O [RHEA:11040]
  L-histidinol phosphate + H2O = L-histidinol + phosphate [RHEA:14465]
Step 7 of 9: histidinol-phosphate transaminase (EC 2.6.1.9). Genes: hisC (GPAL_1619, K6ZHW2)
  L-histidinol phosphate + 2-oxoglutarate = 3-(imidazol-4-yl)-2-oxopropyl phosphate + L-glutamate [RHEA:23744]
Step 9 of 9: histidinol dehydrogenase (EC 1.1.1.23). Genes: hisD (GPAL_1618, K6ZDS1)
  L-histidinol + 2 NAD(+) + H2O = L-histidine + 2 NADH + 3 H(+) [RHEA:20641]
